Pathway: Sulfur relay system - Saccharomycodes ludwigii
KEGG pathway slud04122
Organism: Saccharomycodes ludwigii (Eukaryotes > Fungi > Ascomycetes > Saccharomycetes)
Projected from a reference pathway through KEGG orthologs, so not all of it need apply to this organism.
Class: Genetic Information Processing > Folding, sorting and degradation

[Interactions and regulation (reference wiring, genes placed by orthology)]
  SCDLUD_003475 [iscS] activates SCDLUD_002175 [TST].
  SCDLUD_002175 [TST] activates SCDLUD_003201 [MOCS3].
  SCDLUD_003475 [iscS] activates SCDLUD_003201 [MOCS3].
  SCDLUD_005146 [URM1] activates SCDLUD_003201 [MOCS3].

[Genes]
  SCDLUD_003475: hypothetical protein [K04487; EC 2.8.1.7]
  SCDLUD_002175: hypothetical protein [K01011; EC 2.8.1.1, 2.8.1.2]
  SCDLUD_005146: hypothetical protein [K12161]
  SCDLUD_003201: hypothetical protein [K11996; EC 2.7.7.80, 2.8.1.11]
  SCDLUD_002311: hypothetical protein [K14168; EC 2.7.7.-]
